Steroid biosynthesis - Desmodus rotundus (common vampire bat)
KEGG pathway dro00100
Organism: Desmodus rotundus (common vampire bat) (Eukaryotes > Animals > Mammals > Chiroptera)
Genes are placed on KEGG's reference pathway by orthology. The organism may not use every step.
Class: Metabolism > Lipid metabolism

Cholesterol biosynthesis, FPP => cholesterol (module M00101, complete in this genome)
(1) trans,trans-Farnesyl diphosphate => Presqualene diphosphate. 2 trans,trans-Farnesyl diphosphate <=> Diphosphate + Presqualene diphosphate (R00702, EC 2.5.1.21). Catalysed by farnesyl-diphosphate farnesyltransferase: FDFT1 (112312249).
(2) Presqualene diphosphate => Squalene. Presqualene diphosphate + NADPH + H+ <=> Diphosphate + Squalene + NADP+ (R02872, EC 2.5.1.21). Catalysed by farnesyl-diphosphate farnesyltransferase: FDFT1.
(3) Squalene => (S)-2,3-Epoxysqualene. Squalene + Oxygen + [Reduced NADPH---hemoprotein reductase] <=> (S)-2,3-Epoxysqualene + [Oxidized NADPH---hemoprotein reductase] + H2O (R02874, EC 1.14.14.17). Catalysed by squalene monooxygenase: SQLE (112315359).
(4) (S)-2,3-Epoxysqualene <=> Lanosterol (R03199, EC 5.4.99.7). Catalysed by lanosterol synthase: LSS (112306546).
(5) Lanosterol => 4,4-Dimethyl-5alpha-cholesta-8,14,24-trien-3beta-ol. Lanosterol + 3 [Reduced NADPH---hemoprotein reductase] + 3 Oxygen <=> 4,4-Dimethyl-5alpha-cholesta-8,14,24-trien-3beta-ol + Formate + 3 [Oxidized NADPH---hemoprotein reductase] + 4 H2O (R05640, EC 1.14.14.154). Catalysed by sterol 14alpha-demethylase: CYP51A1 (112319863).
(6) 4,4-Dimethyl-5alpha-cholesta-8,14,24-trien-3beta-ol => 14-Demethyllanosterol. 14-Demethyllanosterol + NADP+ <=> 4,4-Dimethyl-5alpha-cholesta-8,14,24-trien-3beta-ol + NADPH + H+ (R05639, EC 1.3.1.70). Catalysed by Delta14-sterol reductase: TM7SF2 (112317164); Delta14-sterol reductase (lamin-B receptor): LBR (112318856).
(7) 14-Demethyllanosterol => 4alpha-Methylzymosterol-4-carboxylate. 14-Demethyllanosterol + 6 Ferrocytochrome b5 + 3 Oxygen + 6 H+ <=> 4alpha-Methylzymosterol-4-carboxylate + 6 Ferricytochrome b5 + 4 H2O (R07509, EC 1.14.18.9). Catalysed by methylsterol monooxygenase: MSMO1 (112312647).
(8) 4alpha-Methylzymosterol-4-carboxylate => 3-Keto-4-methylzymosterol. 4alpha-Methylzymosterol-4-carboxylate + NADP+ <=> 3-Keto-4-methylzymosterol + NADPH + H+ + CO2 (R07494, EC 1.1.1.170). Catalysed by sterol-4alpha-carboxylate 3-dehydrogenase (decarboxylating): NSDHL (112296338).
(9) 3-Keto-4-methylzymosterol => 4alpha-Methylzymosterol. 3-Keto-4-methylzymosterol + NADPH + H+ <=> 4alpha-Methylzymosterol + NADP+ (R07495, EC 1.1.1.270). Catalysed by 17beta-estradiol 17-dehydrogenase / 3beta-hydroxysteroid 3-dehydrogenase: HSD17B7 (112298817).
(10) 4alpha-Methylzymosterol => 4alpha-Carboxy-5alpha-cholesta-8,24-dien-3beta-ol. 4alpha-Methylzymosterol + 6 Ferrocytochrome b5 + 3 Oxygen + 6 H+ <=> 4alpha-Carboxy-5alpha-cholesta-8,24-dien-3beta-ol + 6 Ferricytochrome b5 + 4 H2O (R12403, EC 1.14.18.9). Catalysed by methylsterol monooxygenase: MSMO1.
(11) 4alpha-Carboxy-5alpha-cholesta-8,24-dien-3beta-ol => Zymosterone. 4alpha-Carboxy-5alpha-cholesta-8,24-dien-3beta-ol + NADP+ <=> Zymosterone + NADPH + H+ + CO2 (R12404, EC 1.1.1.170). Catalysed by sterol-4alpha-carboxylate 3-dehydrogenase (decarboxylating): NSDHL.
(12) Zymosterone => Zymosterol. Zymosterone + NADPH + H+ <=> Zymosterol + NADP+ (R12405, EC 1.1.1.270). Catalysed by 17beta-estradiol 17-dehydrogenase / 3beta-hydroxysteroid 3-dehydrogenase: HSD17B7.
(13) Zymosterol <=> 5alpha-Cholest-8-en-3beta-ol. Zymosterol + NADPH + H+ <=> 5alpha-Cholest-8-en-3beta-ol + NADP+ (R07498, EC 1.3.1.72). Catalysed by Delta24-sterol reductase: DHCR24 (112314620).
(14) 5alpha-Cholest-8-en-3beta-ol => Lathosterol. Lathosterol <=> 5alpha-Cholest-8-en-3beta-ol (R03353, EC 5.3.3.5). Catalysed by cholestenol Delta-isomerase: EBP (112322433).
(15) Lathosterol => 7-Dehydrocholesterol. Lathosterol + 2 Ferrocytochrome b5 + Oxygen + 2 H+ <=> 7-Dehydrocholesterol + 2 Ferricytochrome b5 + 2 H2O (R07215, EC 1.14.19.20). Catalysed by Delta7-sterol 5-desaturase: 112301615, SC5D (112301887).
(16) 7-Dehydrocholesterol => Cholesterol. Cholesterol + NAD+ <=> 7-Dehydrocholesterol + NADH + H+ (R01451, EC 1.3.1.21). Catalysed by 7-dehydrocholesterol reductase: DHCR7 (112317115). Alternatively: Cholesterol + NADP+ <=> 7-Dehydrocholesterol + NADPH + H+ (R01456, EC 1.3.1.21). Catalysed by 7-dehydrocholesterol reductase: DHCR7.

Cholecalciferol biosynthesis (module M00103, complete in this genome)
(1) 7-Dehydrocholesterol => Vitamin D3. 7-Dehydrocholesterol + hn <=> Vitamin D3 (R03311). Non-enzymatic.
(2) Vitamin D3 => Calcidiol. Calcidiol + [Oxidized NADPH---hemoprotein reductase] + H2O <=> Vitamin D3 + [Reduced NADPH---hemoprotein reductase] + Oxygen (R03611, EC 1.14.14.24). Catalysed by vitamin D 25-hydroxylase: CYP2R1 (112303455).
(3) Calcidiol => Calcitriol. Calcidiol + 2 Reduced adrenal ferredoxin + 2 H+ + Oxygen <=> Calcitriol + Oxidized adrenal ferredoxin + H2O (R03610, EC 1.14.15.18). Catalysed by calcidiol 1-monooxygenase (25-hydroxyvitamin D3 1alpha-hydroxylase): 112319168.

Further reactions
- Obtusifoliol => 4alpha-Methyl-5alpha-ergosta-8,14,24(28)-trien-3beta-ol. Obtusifoliol + 3 [Reduced NADPH---hemoprotein reductase] + 3 Oxygen <=> 4alpha-Methyl-5alpha-ergosta-8,14,24(28)-trien-3beta-ol + Formate + 3 [Oxidized NADPH---hemoprotein reductase] + 4 H2O (R05731, EC 1.14.14.154). Catalysed by sterol 14alpha-demethylase: CYP51A1.
- 4alpha-Methyl-5alpha-ergosta-8,14,24(28)-trien-3beta-ol => 4alpha-Methylfecosterol. 4alpha-Methyl-5alpha-ergosta-8,14,24(28)-trien-3beta-ol + NADPH + H+ <=> 4alpha-Methylfecosterol + NADP+ (R07483, EC 1.3.1.70). Catalysed by Delta14-sterol reductase: TM7SF2.
- 4alpha-Methylfecosterol <=> 24-Methylenelophenol (R07484, EC 5.3.3.5). Catalysed by cholestenol Delta-isomerase: EBP.
- Delta7-Avenasterol => 5-Dehydroavenasterol. Delta7-Avenasterol + 2 Ferrocytochrome b5 + Oxygen + 2 H+ <=> 5-Dehydroavenasterol + 2 Ferricytochrome b5 + 2 H2O (R07486, EC 1.14.19.20). Catalysed by Delta7-sterol 5-desaturase: 112301615, SC5D.
- 5-Dehydroavenasterol <=> Isofucosterol (R07487, EC 1.3.1.21). Catalysed by 7-dehydrocholesterol reductase: DHCR7.
- Isofucosterol => beta-Sitosterol. Isofucosterol + NADPH + H+ <=> beta-Sitosterol + NADP+ (R07488, EC 1.3.1.-). Catalysed by Delta24-sterol reductase: DHCR24.
- Episterol => 5-Dehydroepisterol. Episterol + 2 Ferrocytochrome b5 + Oxygen + 2 H+ <=> 5-Dehydroepisterol + 2 Ferricytochrome b5 + 2 H2O (R07491, EC 1.14.19.20). Catalysed by Delta7-sterol 5-desaturase: 112301615, SC5D.
- 5-Dehydroepisterol <=> 24-Methylenecholesterol (R07492, EC 1.3.1.21). Catalysed by 7-dehydrocholesterol reductase: DHCR7.
- 24-Methylenecholesterol => Campesterol. 24-Methylenecholesterol + NADPH + H+ <=> Campesterol + NADP+ (R07493, EC 1.3.1.-). Catalysed by Delta24-sterol reductase: DHCR24.
- Episterol => 5,7,24(28)-Ergostatrienol. Episterol + 2 Ferrocytochrome b5 + Oxygen + 2 H+ <=> 5,7,24(28)-Ergostatrienol + 2 Ferricytochrome b5 + 2 H2O (R07505). Catalysed by Delta7-sterol 5-desaturase: 112301615, SC5D.
- 24-Methylenecholesterol => 24-epi-Campesterol. 24-Methylenecholesterol + NADPH + H+ <=> 24-epi-Campesterol + NADP+ (R11096, EC 1.3.1.-). Catalysed by Delta24-sterol reductase: DHCR24.
- Lanosterol <=> 24,25-Dihydrolanosterol. Lanosterol + NADPH + H+ <=> 24,25-Dihydrolanosterol + NADP+ (R03689, EC 1.3.1.72). Catalysed by Delta24-sterol reductase: DHCR24.
- Lanosterol => 4,4-Dimethyl-5alpha-cholesta-8,14,24-trien-3beta-ol. Lanosterol + 6 Reduced ferredoxin + 6 H+ + 3 Oxygen <=> 4,4-Dimethyl-5alpha-cholesta-8,14,24-trien-3beta-ol + Formate + 6 Oxidized ferredoxin + 4 H2O (R12323, EC 1.14.15.36). Catalysed by sterol 14alpha-demethylase: CYP51A1.
- 14-Demethyllanosterol <=> 4,4-Dimethyl-5alpha-cholesta-8-en-3beta-ol. 14-Demethyllanosterol + NADPH + H+ <=> 4,4-Dimethyl-5alpha-cholesta-8-en-3beta-ol + NADP+ (R07499, EC 1.3.1.72). Catalysed by Delta24-sterol reductase: DHCR24.
- Zymosterol <=> 5alpha-Cholesta-7,24-dien-3beta-ol (R04804, EC 5.3.3.5). Catalysed by cholestenol Delta-isomerase: EBP.
- 7-Dehydrodesmosterol <=> 7-Dehydrocholesterol. 7-Dehydrodesmosterol + NADPH + H+ <=> 7-Dehydrocholesterol + NADP+ (R07507, EC 1.3.1.72). Catalysed by Delta24-sterol reductase: DHCR24.
- Lathosterol <=> 5alpha-Cholesta-7,24-dien-3beta-ol. Lathosterol + NADP+ <=> 5alpha-Cholesta-7,24-dien-3beta-ol + NADPH + H+ (R05703, EC 1.3.1.72). Catalysed by Delta24-sterol reductase: DHCR24.
- Cholesterol <=> Desmosterol. Cholesterol + NADP+ <=> Desmosterol + H+ + NADPH (R01457, EC 1.3.1.72). Catalysed by Delta24-sterol reductase: DHCR24.
- Cholesterol <=> Cholesterol ester. Acyl-CoA + Cholesterol <=> CoA + Cholesterol ester (R01461, EC 2.3.1.26). Catalysed by sterol O-acyltransferase: SOAT1 (112298110), SOAT2 (112318616).
- Cholesterol ester => Cholesterol. Cholesterol ester + H2O <=> Cholesterol + Fatty acid (R01462, EC 3.1.1.13). Catalysed by lysosomal acid lipase/cholesteryl ester hydrolase: LIPA (112307397); bile salt-stimulated lipase: CEL (112306553).
- Calcidiol => Secalciferol. Calcidiol + 2 Reduced adrenal ferredoxin + 2 H+ + Oxygen <=> Secalciferol + 2 Oxidized adrenal ferredoxin + H2O (R09516, EC 1.14.15.16). Catalysed by vitamin D3 24-hydroxylase: CYP24A1 (112304205).
- Calcitriol => Calcitetrol. Calcitriol + 2 Reduced adrenal ferredoxin + 2 H+ + Oxygen <=> Calcitetrol + 2 Oxidized adrenal ferredoxin + H2O (R09515, EC 1.14.15.16). Catalysed by vitamin D3 24-hydroxylase: CYP24A1.

Modules complete in this genome
- Cholecalciferol biosynthesis (M00103)
- Cholesterol biosynthesis, FPP => cholesterol (M00101)
